# Vesicle trafficking > endocytic trafficking > ESCRT-mediated sorting > ESCRT-regulatory factor (ISTL)

Organism: Sequoiadendron giganteum
Source: MapMan bin assignment (PLAZA 5.0)

Genes assigned to this bin (11):
SEGI_02738, SEGI_04607, SEGI_13824, SEGI_15383, SEGI_15716, SEGI_21337, SEGI_24999, SEGI_26783, SEGI_30028, SEGI_36265, SEGI_41091

Identifier: 22.4.1.5
Parent bin: Vesicle trafficking > endocytic trafficking > ESCRT-mediated sorting
